Organism: Sphingobium yanoikuyae ATCC 51230. Proteins placed by automatic annotation (unreviewed entries).

Sub-pathway: malonyl-CoA from acetyl-CoA
Step 1 of 1: biotin carboxylase (EC 6.3.4.14). Genes: HMPREF9718_02979 (K9CWZ7)
  N(6)-biotinyl-L-lysyl-[protein] + hydrogencarbonate + ATP = N(6)-carboxybiotinyl-L-lysyl-[protein] + ADP + phosphate + H(+) [RHEA:13501]
Step 1 of 1: acetyl-CoA carboxytransferase (EC 2.1.3.15). Genes: accD (HMPREF9718_00640, K9CXH7), accA (HMPREF9718_03578, K9D8V6)
  N(6)-carboxybiotinyl-L-lysyl-[protein] + acetyl-CoA = N(6)-biotinyl-L-lysyl-[protein] + malonyl-CoA [RHEA:54728]

Pathway: malonyl-CoA biosynthesis (lipid metabolism) in Sphingobium yanoikuyae ATCC 51230.
